A KEGG organism pathway
Organism: Pseudonocardia alni (Prokaryotes > Bacteria > Actinomycetota > Pseudonocardia)
Derived from the reference map by orthology, which does not show that the pathway is active here.
Only part of this genome's gene assignments is listed here.

Genes
* secA (PaSha_16045): preprotein translocase subunit SecA [K03070; EC 7.4.2.8]
* secE (PaSha_14795): preprotein translocase subunit SecE [K03073]
* secF (PaSha_22250): preprotein translocase subunit SecF [K03074]
* secG (PaSha_22655): preprotein translocase subunit SecG [K03075]
* secY (PaSha_15090): preprotein translocase subunit SecY [K03076]
* ffh (PaSha_03390): signal recognition particle subunit SRP54 [K03106; EC 3.6.5.4]
* ftsY (PaSha_03425): fused signal recognition particle receptor [K03110]
* tatA (PaSha_13130): sec-independent protein translocase protein TatA [K03116]
* tatA (PaSha_23705): sec-independent protein translocase protein TatA [K03116]
* tatC (PaSha_23710): sec-independent protein translocase protein TatC [K03118]
* yajC (PaSha_22240): preprotein translocase subunit YajC [K03210]
* yidC (PaSha_10735): YidC/Oxa1 family membrane protein insertase [K03217]
* secD (PaSha_26600): SecD/SecF fusion protein [K12257]

The pathway described above: Bacterial secretion system - Pseudonocardia alni
KEGG pathway palq03070
Class: Environmental Information Processing > Membrane transport
